Organism: Moraxella caviae. Proteins placed by automatic annotation (unreviewed entries).

Sub-pathway: isopentenyl diphosphate from 1-deoxy-D-xylulose 5-phosphate
Step 1 of 6: 1-deoxy-D-xylulose-5-phosphate reductoisomerase (EC 1.1.1.267). Genes: dxr (B0181_05870, A0A1T0A2K7)
  2-C-methyl-D-erythritol 4-phosphate + NADP(+) = 1-deoxy-D-xylulose 5-phosphate + NADPH + H(+) [RHEA:13717]
Step 2 of 6: 2-C-methyl-D-erythritol 4-phosphate cytidylyltransferase (EC 2.7.7.60). Genes: ispD (B0181_00925, A0A1T0ABQ2)
  2-C-methyl-D-erythritol 4-phosphate + CTP + H(+) = 4-CDP-2-C-methyl-D-erythritol + diphosphate [RHEA:13429]
Step 3 of 6: 4-(cytidine 5'-diphospho)-2-C-methyl-D-erythritol kinase (EC 2.7.1.148). Genes: ispE (B0181_04355, A0A1T0A4Y6)
  4-CDP-2-C-methyl-D-erythritol + ATP = 4-CDP-2-C-methyl-D-erythritol 2-phosphate + ADP + H(+) [RHEA:18437]
Step 4 of 6: 2-C-methyl-D-erythritol 2,4-cyclodiphosphate synthase (EC 4.6.1.12). Genes: ispF (B0181_10975, A0A1S9ZUL0)
  4-CDP-2-C-methyl-D-erythritol 2-phosphate = 2-C-methyl-D-erythritol 2,4-cyclic diphosphate + CMP [RHEA:23864]
Step 5 of 6: (E)-4-hydroxy-3-methylbut-2-enyl-diphosphate synthase (flavodoxin) (EC 1.17.7.3). Genes: ispG (B0181_03645, A0A1T0A6I2)
  (2E)-4-hydroxy-3-methylbut-2-enyl diphosphate + oxidized [flavodoxin] + H2O + 2 H(+) = 2-C-methyl-D-erythritol 2,4-cyclic diphosphate + reduced [flavodoxin] [RHEA:43604]
Step 6 of 6: 4-hydroxy-3-methylbut-2-enyl diphosphate reductase (EC 1.17.7.4). Genes: ispH (B0181_00895, A0A1T0ABK7)
  dimethylallyl diphosphate + 2 oxidized [2Fe-2S]-[ferredoxin] + H2O = (2E)-4-hydroxy-3-methylbut-2-enyl diphosphate + 2 reduced [2Fe-2S]-[ferredoxin] + 2 H(+) [RHEA:24825]
  isopentenyl diphosphate + 2 oxidized [2Fe-2S]-[ferredoxin] + H2O = (2E)-4-hydroxy-3-methylbut-2-enyl diphosphate + 2 reduced [2Fe-2S]-[ferredoxin] + 2 H(+) [RHEA:24488]

Pathway: isopentenyl diphosphate biosynthesis via DXP pathway (isoprenoid biosynthesis) in Moraxella caviae.
